One subsystem of EMBL GEMs Caminibacter mediatlanticus TB 2, a genome-scale metabolic model of Caminibacter mediatlanticus TB 2: 18 reactions and 20 genes.
The model file names no subsystems; reactions are grouped by the subsystem or pathway that their identifiers have in BiGG, VMH, KEGG or MetaCyc, so a group may be only a fragment of its pathway.

- D-Erythrose 4-phosphate + H2O + Phosphoenolpyruvate => 2-Dehydro-3-deoxy-D-arabino-heptonate 7-phosphate + Phosphate in the cytosol. 3-deoxy-D-arabino-heptulosonate 7-phosphate synthetase (EC 2.5.1.54), encoded by WP_007473840.1.
- 2-Dehydro-3-deoxy-D-arabino-heptonate 7-phosphate => 3-Dehydroquinate + Phosphate in the cytosol. 3-dehydroquinate synthase (EC 4.2.3.4), encoded by WP_007473501.1.
- 3-Dehydroquinate => 3-Dehydroshikimate + H2O in the cytosol. 3-dehydroquinate dehydratase, irreversible (EC 4.2.1.10), encoded by WP_007473935.1.
- 3-Dehydroshikimate + H+ + Nicotinamide adenine dinucleotide phosphate - reduced <=> Nicotinamide adenine dinucleotide phosphate + Shikimate in the cytosol. Shikimate dehydrogenase (EC 1.1.1.282), encoded by WP_007472824.1.
- ATP + Shikimate => ADP + H+ + Shikimate 5-phosphate in the cytosol. Shikimate kinase (EC 2.7.1.71), encoded by WP_007473726.1.
- Phosphoenolpyruvate + Shikimate 5-phosphate <=> 5-O-(1-Carboxyvinyl)-3-phosphoshikimate + Phosphate in the cytosol. 3-phosphoshikimate 1-carboxyvinyltransferase (EC 2.5.1.19), encoded by WP_007472817.1.
- 5-O-(1-Carboxyvinyl)-3-phosphoshikimate => Chorismate + Phosphate in the cytosol. Chorismate synthase (EC 4.2.3.5), encoded by WP_007474850.1.
- Chorismate + L-Glutamine => Anthranilate + L-Glutamate + H+ + Pyruvate in the cytosol. Anthranilate synthase (EC 4.1.3.27), encoded by WP_007472826.1 or (WP_007472826.1 and WP_007475378.1).
- Anthranilate + 5-Phospho-alpha-D-ribose 1-diphosphate => Diphosphate + N-(5-Phospho-D-ribosyl)anthranilate in the cytosol. Anthranilate phosphoribosyltransferase (EC 2.4.2.18), encoded by WP_007472826.1 or WP_007474277.1.
- N-(5-Phospho-D-ribosyl)anthranilate => 1-(2-Carboxyphenylamino)-1-deoxy-D-ribulose 5-phosphate in the cytosol. Phosphoribosylanthranilate isomerase (irreversible) (EC 5.3.1.24), encoded by WP_007475048.1.
- 1-(2-Carboxyphenylamino)-1-deoxy-D-ribulose 5-phosphate + H+ => C'-(3-Indolyl)-glycerol 3-phosphate + CO2 + H2O in the cytosol. Indole-3-glycerol-phosphate synthase (EC 4.1.1.48), encoded by WP_007474193.1.
- C'-(3-Indolyl)-glycerol 3-phosphate => Glyceraldehyde 3-phosphate + Indole in the cytosol. Tryptophan synthase (indoleglycerol phosphate) (EC 4.2.1.20), encoded by WP_007475328.1.
- Indole + L-Serine => H2O + L-Tryptophan in the cytosol. Tryptophan synthase (indole) (EC 4.2.1.20), encoded by WP_007472798.1.
- 2-Oxoglutarate + L-Phenylalanine <=> L-Glutamate + Phenylpyruvate in the cytosol. Phenylalanine transaminase (EC 2.6.1.9), encoded by WP_007473014.1 or WP_007474130.1 or WP_007474688.1 or WP_007474890.1.
- 2-Oxoglutarate + L-Tyrosine <=> 3-(4-Hydroxyphenyl)pyruvate + L-Glutamate in the cytosol. Tyrosine transaminase (EC 2.6.1.1, 2.6.1.5, 2.6.1.57), encoded by WP_007473014.1 or WP_007474130.1 or WP_007474890.1.
- Chorismate => Prephenate in the cytosol. Chorismate mutase (EC 5.4.99.5), encoded by WP_007473840.1 or WP_007474128.1.
- Nicotinamide adenine dinucleotide + Prephenate => 3-(4-Hydroxyphenyl)pyruvate + CO2 + Nicotinamide adenine dinucleotide - reduced in the cytosol. Prephenate dehydrogenase (EC 1.3.1.12), encoded by WP_007474765.1.
- H+ + Prephenate => CO2 + H2O + Phenylpyruvate in the cytosol. Prephenate dehydratase (EC 4.2.1.91), encoded by WP_007474128.1.

Subsystem: Tyrosine, Tryptophan, and Phenylalanine Metabolism